EMBL GEMs Filomicrobium insigne CGMCC 1 6497, a genome-scale metabolic model of Filomicrobium insigne CGMCC 1 6497: subsystems with one or two reactions
The model file names no subsystems; reactions are grouped by the subsystem or pathway that their identifiers have in BiGG, VMH, KEGG or MetaCyc, so a group may be only a fragment of its pathway.

- CoA + 3-Oxoadipyl-CoA → Acetyl-CoA + Succinyl-CoA in the cytosol. 3-oxoadipyl-CoA thiolase (EC 2.3.1.174), encoded by WP_046476760.1 or WP_090226547.1.
Subsystem: Benzoate degradation

- 4-Aminobutanal + H2O + NADP+ → 4-Aminobutanoate + 2 H+ + NADPH in the cytosol. 4-Aminobutyraldehyde:NAD+ oxidoreductase (EC 1.2.1.3), encoded by WP_046479386.1.
Subsystem: Urea cycle and metabolism of amino groups

- 5-Carboxymethyl-2-hydroxymuconate → 5-Carboxy-2-oxohept-3-enedioate in the cytosol. 5 carboxymethyl 2 hydroxymuconate delta isomerase (EC 5.3.3.10), no gene assigned.
- 2-Hydroxyhepta-2-4-dienedioate ⇌ 2-Oxohept-3-ene-1,7-dioate in the cytosol. 2-hydroxyhepta-2,4-diene-1,7-dioate isomerase, encoded by WP_090226571.1.
Subsystem: Tyrosine metabolism

- ATP + CoA + Propionate (n-C3:0) → AMP + Propanoyl-CoA + Diphosphate in the cytosol. Acetyl-CoA synthase (propionate) (EC 6.2.1.17), encoded by WP_090227770.1 or WP_090230335.1.
Subsystem: Propanoate metabolism

- Acetyl phosphate + H2O → Acetate + H+ + Phosphate in the cytosol. Acylphosphatase (2) (EC 3.6.1.7), encoded by WP_090225945.1.
Subsystem: Pyruvate Met

- AMP + Inorganic triphosphate ⇌ ADP + Diphosphate in the cytosol. Adenylate kinase (Inorganic triphosphate) (EC 2.7.4.3), encoded by WP_046476215.1.
- ATP + Ammonium + UTP → ADP + CTP + 2 H+ + Phosphate in the cytosol. CTP synthase  NH3 (EC 6.3.4.2), encoded by WP_046478731.1.
Subsystem: Nucleotide Metabolism

- 5-amino-1-(5-phospho-D-ribosyl)imidazole + H2O → 4-Amino-5-hydroxymethyl-2-methylpyrimidine + Glycolaldehyde + 0.5 O2 + Phosphate in the cytosol. 4 amino 5 hydroxymethyl 2 methylpyrimidine synthetase, encoded by WP_090228506.1.
Subsystem: Coenzymes and prosthetic groups

- 5-amino-1-(5-phospho-D-ribosyl)imidazole + ATP + CO2 + H2O → 5-amino-1-(5-phospho-D-ribosyl)imidazole-4-carboxylate + ADP + 2 H+ + Phosphate in the cytosol. Phosphoribosylaminoimidazole carboxylase  ATP dependent, encoded by WP_046475315.1 and WP_090227813.1.
Subsystem: Purine metabolism (De novo)

- NAD+ + Dihydrolipoamide → H+ + NADH + Lipoamide in the cytosol. Pyruvate dehydrogenase (dihydrolipoamide dehydrogenase) reversible (EC 1.8.1.4), encoded by WP_046477236.1 or WP_090230564.1.
- 2-Oxoglutarate + H+ + Lipoamide ⇌ CO2 + S Succinyldihydrolipoamide in the cytosol. Oxoglutarate dehydrogenase (lipoamide) (EC 1.2.4.2), encoded by WP_090227018.1.
Subsystem: TCA cycle

- 2-Oxoglutarate + D-Alanine ⇌ D-Glutamate + Pyruvate in the cytosol. D-alanine transaminase (EC 2.6.1.21), encoded by WP_090230640.1.
Subsystem: Stickland Reaction

- D-Glyceraldehyde + H+ + NADPH → Glycerol + NADP+ in the cytosol. Alcohol dehydrogenase  glycerol  NADP (EC 1.1.1.72), encoded by WP_090226383.1.
- D-Glyceraldehyde + H2O + NAD+ → (R)-Glycerate + 2 H+ + NADH in the cytosol. D-Glyceraldehyde dehydrogenase (EC 1.2.1.3), encoded by WP_046479386.1.
Subsystem: Glycerolipid metabolism

- Formaldehyde + H2O + NAD+ → Formate + 2 H+ + NADH in the cytosol. Aldehyde dehydrogenase  formaldehyde  NAD (EC 1.2.1.46), encoded by WP_090226901.1.
Subsystem: Redox Metabolism

- ATP + CoA + 4 H+ + Benzoate → AMP + Diphosphate + Benzoyl-CoA in the cytosol. Benzoate CoA ligase (EC 6.2.1.25), encoded by WP_090230335.1.
- CoA + 4 H+ + O-Succinylbenzoyl-CoA ⇌ Succinyl-CoA + Benzoyl-CoA in the cytosol. Benzoylsuccinyl-CoA thiolase, no gene assigned.
Subsystem: Aromatic Compound degradation

- Betaine aldehyde + H2O + NADP+ → Glycine betaine + 2 H+ + NADPH in the cytosol. Betaine-aldehyde dehydrogenase (EC 1.2.1.8), no gene assigned.
- H2O + Choline sulfate → Choline + H+ + Sulfate in the cytosol. CHOLINE-SULFATASE-RXN (EC 3.1.6.6), encoded by WP_090226678.1.
Subsystem: Alternate Carbon and Nitrogen source, Amines and Polyamines Metabolism

- ATP + H2O + Cellobiose → ADP + D-Glucose 6-phosphate + D-Glucose + H+ in the cytosol. Beta-glucoside kinase, no gene assigned.
Subsystem: Starch and sucrose metabolism

- Phosphate + Cellobiose ⇌ D-Glucose 1-phosphate + D-Glucose in the cytosol. Cellobiose phosphorylase (EC 2.4.1.20), no gene assigned.
Subsystem: Cellulose Metabolism

- Choline + NAD+ → Betaine aldehyde + H+ + NADH in the cytosol. Choline dehydrogenase (EC 1.1.1.1), encoded by WP_090230023.1 or WP_090230049.1.
- L-Alanine + Reduced glutathione → Cys-Gly + 5 L Glutamyl L alanine in the cytosol. G glutamyltransferase (EC 2.3.2.2), encoded by WP_082101213.1 and WP_090229184.1.
Subsystem: Other Amino Acid Metabolism

- Cyanate [extracellular space] + H+ [extracellular space] → Cyanate [cytosol] + H+ [cytosol]. Cyanate transport via proton symport, no gene assigned.
- H+ [extracellular space] + Phenylpropanoate [extracellular space] ⇌ H+ [cytosol] + Phenylpropanoate [cytosol]. 3-phenylpropionate transport via proton symport, reversible, encoded by WP_090229243.1.
Subsystem: Putative Transporters

- 2 H+ [cytosol] + 0.5 O2 [cytosol] + Menaquinol 7 [cytosol] → H2O [cytosol] + 2 H+ [extracellular space] + Menaquinone 7 [cytosol]. Menaquinol oxidase  71 protons, no gene assigned.
- H+ + NADH + Menaquinone 7 → NAD+ + Menaquinol 7 in the cytosol. NADH dehydrogenase  Menaquinone 7  no proton, encoded by WP_046479427.1.
Subsystem: Membrane bioenergetics

- ATP + Deoxyguanosine → ADP + DGMP + H+ in the cytosol. Deoxyguanosine kinase (EC 2.7.1.113, 2.7.1.145, 2.7.1.74), no gene assigned.
Subsystem: Purine metabolism

- Dihydroneopterin → Glycolaldehyde + 2 Amino 4 hydroxy 6 hydroxymethyl 7 8 dihydropteridine in the cytosol. Dihydroneopterin aldolase, encoded by WP_046476452.1.
Subsystem: Folate biosynthesis

- GTP + 3 H2O → Formate + 2 H+ + Diphosphate + 2 5 Diamino 6 hydroxy 4 5 phosphoribosylamino pyrimidine in the cytosol. GTP cyclohydrolase II, encoded by WP_046478177.1 or WP_090229399.1.
- H+ + H2O + 2 5 Diamino 6 hydroxy 4 5 phosphoribosylamino pyrimidine → 5-Amino-6-(5'-phosphoribosylamino)uracil + Ammonium in the cytosol. Diaminohydroxyphosphoribosylaminopyrimidine deaminase, encoded by WP_090229396.1.
Subsystem: Riboflavin metabolism

- Formate + NAD+ → CO2 + NADH in the cytosol. Formate dehydrogenase (EC 1.2.1.2), encoded by WP_090226510.1 and WP_090226997.1.
Subsystem: Methane metabolism

- CO2 + H+ + Ferredoxin (reduced form 4:2) → Formate + Ferredoxin (oxidized form 4:2) in the cytosol. Formate Dehydrogenase(Ferredoxin dependent), encoded by WP_046479283.1.
Subsystem: Wood Ljungadhl Pathway

- H+ + NADP+ + 2 Reduced ferredoxin ⇌ NADPH + 2 Oxidized ferredoxin in the cytosol. Ferredoxin---NADP+ reductase (EC 1.18.1.2), no gene assigned.
Subsystem: Photosynthesis

- FAD [cytosol] + D-Gluconate [periplasm] ⇌ FADH2 [cytosol] + 2-Dehydro-D-gluconate [periplasm]. GADktpp (EC 1.1.99.3), no gene assigned.
Subsystem: Glycolysis

- Glycine + H+ + Lipoylprotein → CO2 + S Aminomethyldihydrolipoylprotein in the cytosol. Glycine-cleavage complex (EC 1.4.4.2), no gene assigned.
Subsystem: Glycine, serine and threonine metabolism

- 5,6,7,8-Tetrahydrofolate + S Aminomethyldihydrolipoylprotein → 5,10-Methylenetetrahydrofolate + Ammonium + Dihydrolipolprotein in the cytosol. Glycine cleavage complex (EC 2.1.2.10), encoded by WP_090228633.1.
Subsystem: One carbon pool by folate

- 5 L Glutamyl L alanine → L-Alanine + 5-Oxoproline in the cytosol. GGLUCT2, no gene assigned.
Subsystem: Membrane Metabolism

- H2O + Tryptophanyl-beta-D-glucuronide → D-Glucuronate + H+ + L-Tryptophan in the cytosol. Beta-glucuronidase (tryptophanyl), no gene assigned.
- L-Tryptophan + UDP-D-glucuronate ⇌ UDP + Tryptophanyl-beta-D-glucuronide in the cytosol. Glucuronosyltransferase (tryptophanyl), no gene assigned.
Subsystem: Galactose metabolism

- Glycolate + O2 → Glyoxylate + Hydrogen peroxide in the cytosol. Glycolate oxidase (EC 1.1.3.15), encoded by WP_090228605.1 or (WP_046475537.1 and WP_090227724.1 and WP_090228527.1).
- Glyoxylate + H2O + NAD+ → 2 H+ + NADH + Oxalate in the cytosol. Glyoxylate oxidase, encoded by WP_046479386.1.
Subsystem: Glyoxylate and dicarboxylate metabolism

- Glyoxylate + H+ + NADH → Glycolate + NAD+ in the cytosol. Glycolate dehydrogenase (NAD) (EC 1.1.1.79), encoded by WP_046479637.1 or WP_090228927.1.
- Glyoxylate + H+ + NADPH → Glycolate + NADP+ in the cytosol. Glycolate dehydrogenase (NADP) (EC 1.1.1.79), encoded by WP_046479637.1 or WP_090228927.1.
Subsystem: Glyoxylate Metabolism

- (R)-S-Lactoylglutathione ⇌ Reduced glutathione + Methylglyoxal in the cytosol. Glyoxalase I; Ni-dependent (EC 4.4.1.5), encoded by WP_090229852.1.
Subsystem: Calvin cycle/Pentose phosphate pathway

- CO2 + H2O ⇌ H+ + Bicarbonate in the cytosol. HCO3 equilibration reaction (EC 4.2.1.1), encoded by WP_046477187.1 (can also be spontaneous).
Subsystem: Butanoate metabolism

- Acetyl-CoA + 20 H+ + 7 Malonyl-CoA + 14 NADPH → 7 CO2 + 8 CoA + 6 H2O + Hexadecanoate (n-C16:0) + 14 NADP+ in the cytosol. B-ketoacyl synthetase (palmitate, n-C16:0) (EC 2.3.1.85), encoded by WP_046476732.1 and WP_046478642.1.
Subsystem: Fatty acid elongation

- Potassium [cytosol] + H+ [extracellular space] → H+ [cytosol] + Potassium [extracellular space]. Potassium transport out via proton antiport, encoded by WP_046479489.1 or WP_046479490.1 or WP_046479492.1 or WP_090226018.1.
- Nitrite [cytosol] → Nitrite [extracellular space]. Nitrite transport, extracellular, encoded by WP_090227860.1.
Subsystem: Channel-type facilitator

- 2-C-methyl-D-erythritol 2,4-cyclodiphosphate + H+ → 1-hydroxy-2-methyl-2-(E)-butenyl 4-diphosphate + H2O in the cytosol. 2C-methyl-D-erythritol 2,4 cyclodiphosphate dehydratase, encoded by WP_046480095.1.
Subsystem: Polyprenyl Metabolism

- CoA + NAD+ + Propanal ⇌ H+ + NADH + Propanoyl-CoA in the cytosol. Methylmalonate-semialdehyde dehydrogenase (propanol) (EC 1.2.1.87), encoded by WP_046479660.1.
Subsystem: 1 2 Propanediol Catabolism

- CoA + Malonate semialdehyde + NAD+ → Acetyl-CoA + CO2 + NADH in the cytosol. Methylmalonate-semialdehyde dehydrogenase (malonic semialdehyde) (EC 1.2.1.27), encoded by WP_046479660.1.
Subsystem: Inositol Metabolism

- NAD+ + D-Mannitol → D-Fructose + H+ + NADH in the cytosol. Mannitol dehydrogenase (fructose) (EC 1.1.1.67), encoded by WP_090225935.1.
- NAD+ + D-Mannitol ⇌ H+ + D-Mannose + NADH in the cytosol. Mannitol dehydrogenase (EC 1.1.1.255), encoded by WP_090225935.1.
Subsystem: Mannitol Metabolism

- H+ + Ammonia ⇌ Ammonium in the cytosol. Ammomnium proton dissociation, spontaneous (no gene).
Subsystem: Other

- ATP + H2O → ADP + H+ + Phosphate in the cytosol. Nucleoside-triphosphatase (ATP) (EC 3.6.4.9), encoded by WP_046475661.1 or WP_090230460.1.
- ATP + H2O → ADP + H+ + Phosphate in the cytosol. ATP maintenance requirement (EC 3.6.1.15, 3.6.1.3, 3.6.1.5), spontaneous (no gene).
Subsystem: Biomass and maintenance functions

- Acetoacetate + Succinyl-CoA → Acetoacetyl-CoA + Succinate in the cytosol. 3-oxoacid CoA-transferase (Succinyl-CoA: acetoacetate) (EC 2.8.3.5), encoded by WP_046479263.1.
- ATP + Phosphate + Pyruvate → AMP + H+ + Phosphoenolpyruvate + Diphosphate in the cytosol. Pyruvate,phosphate dikinase. (EC 2.7.9.1), encoded by WP_090227825.1.
Subsystem: Central Metabolism

- ATP + 2 H2O + 5-Oxoproline → ADP + L-Glutamate + H+ + Phosphate in the cytosol. 5-Oxoproline amidohydrolase (ATP-hydrolysing) (ir) (EC 3.5.2.9), encoded by WP_090228022.1.
Subsystem: Glutathione metabolism

- N2-Acetyl-L-ornithine + L-Glutamate ⇌ N-Acetyl-L-glutamate + Ornithine in the cytosol. Ornithine transacetylase (EC 2.3.1.35), encoded by WP_046476750.1.
Subsystem: Amino Acid Metabolism

- Phenylacetic acid [extracellular space] ⇌ Phenylacetic acid [periplasm]. Phenylacetic acid transport via outer membrane porin, encoded by WP_090228485.1.
Subsystem: Aromatic Acid Breakdown

- H+ + Pyruvate + Lipoamide → CO2 + S-Acetyldihydrolipoamide in the cytosol. Pyruvate dehydrogenase (lipoamide) (EC 1.2.4.1), encoded by WP_046478196.1.
- CoA + S-Acetyldihydrolipoamide ⇌ Acetyl-CoA + Dihydrolipoamide in the cytosol. Pyruvate dehydrogenase (dihydrolipoamide) reversible (EC 2.3.1.12), encoded by WP_046478197.1.
Subsystem: Gluconeogenesis

- ATP + Diphosphate → ADP + Inorganic triphosphate in the cytosol. Polyphosphate kinase, encoded by WP_046479970.1 or WP_082101207.1.
- ATP + Phosphate → ADP + Diphosphate in the cytosol. Polyphosphate kinase, encoded by WP_046479970.1 or WP_082101207.1.
Subsystem: Respiration

- ATP + N2-Formyl-N1-(5-phospho-D-ribosyl)glycinamide + L-Glutamine + H2O → ADP + 2-(Formamido)-N1-(5-phospho-D-ribosyl)acetamidine + L-Glutamate + 2 H+ + Phosphate in the cytosol. Phosphoribosylformylglycinamidine synthase (EC 6.3.5.3), encoded by WP_046478666.1 and WP_090229272.1 and WP_090229277.1.
- 2 H2O + O2 + Urate → Allantoin + CO2 + Hydrogen peroxide in the cytosol. Uricase (EC 1.7.3.3), no gene assigned.
Subsystem: Nucleotides and nucleic acids

- O2 + Pyridoxine → Hydrogen peroxide + Pyridoxal in the cytosol. Pyridoxine oxidase (EC 1.4.3.5), encoded by WP_046478297.1 or WP_090229456.1.
Subsystem: Vitamin B6 metabolism

- H2O + Raffinose → D-Fructose + Melibiose in the periplasm. Raffinose hydrolase (EC 3.2.1.26), no gene assigned.
Subsystem: Alternate Carbon source

- H+ [extracellular space] + D-Sorbitol [extracellular space] → H+ [cytosol] + D-Sorbitol [cytosol]. D sorbitol transport in via proton symport, no gene assigned.
Subsystem: Secondary transporters

- Pyruvate + L-Serine ⇌ L-Alanine + Hydroxypyruvate in the cytosol. Serine-pyruvate aminotransferase (EC 2.6.1.51), encoded by WP_090227959.1.
Subsystem: Alanine, aspartate and glutamate metabolism

- H+ + NADPH + Succinyl-CoA ⇌ CoA + NADP+ + Succinic semialdehyde in the cytosol. Succinyl-coA reductase (NADPH) (EC 1.2.1.76), encoded by WP_046478456.1.
Subsystem: Oxidoreduction of electron transfer metabolites

- ATP [cytosol] + H2O [cytosol] + Succinate [extracellular space] → ADP [cytosol] + H+ [cytosol] + Phosphate [cytosol] + Succinate [cytosol]. Succinate transport via ABC system, encoded by WP_046477859.1.
Subsystem: SUCC transport

- 4 H+ + 3 NADPH + Sulfite → 3 H2O + Hydrogen sulfide + 3 NADP+ in the cytosol. Sulfite reductase  NADPH2 (EC 1.8.1.2), encoded by WP_090226633.1.
Subsystem: Phosphate and sulfur

- Hydrogen peroxide + Reduced thioredoxin → 2 H2O + Oxidized thioredoxin in the cytosol. Hydrogen peroxide reductase (thioredoxin) (EC 1.11.1.16), encoded by (WP_046477906.1 and WP_090227599.1) or (WP_046480015.1 and WP_090227599.1).
Subsystem: Cofactor and Prosthetic Group Metabolism

- 2-Oxoglutarate + L-Tryptophan ⇌ L-Glutamate + Indolepyruvate in the cytosol. Tryptophan transaminase (EC 2.6.1.27), encoded by WP_046479404.1 or WP_090228685.1.
Subsystem: Tryptophan metabolism

- ATP [cytosol] + H2O [cytosol] + Urea [periplasm] → ADP [cytosol] + H+ [cytosol] + Phosphate [cytosol] + Urea [cytosol]. Urea transport via ABC system (periplasm), encoded by WP_046477884.1 and WP_046480120.1 and WP_090226371.1 and WP_090226376.1 and WP_090227339.1.
Subsystem: Transport, ABC system